Pathway: Folate transport and metabolism - Geobacter sp. M21
KEGG pathway gem04981
Organism: Geobacter sp. M21 (Prokaryotes > Bacteria > Thermodesulfobacteriota > Geobacter)
Projected from a reference pathway through KEGG orthologs, so not all of it need apply to this organism.
Class: Organismal Systems > Digestive system

Genes:
GM21_3294: 5-formyltetrahydrofolate cyclo-ligase [K01934; EC 6.3.3.2]
GM21_1411: Dihydrofolate reductase [K00287; EC 1.5.1.3]
GM21_1160: Glycine hydroxymethyltransferase [K00600; EC 2.1.2.1]
GM21_0262: homocysteine S-methyltransferase [K00548; EC 2.1.1.13]
